Pantothenate and CoA biosynthesis - Kocuria varians
KEGG pathway kvr00770
Organism: Kocuria varians (Prokaryotes > Bacteria > Actinomycetota > Kocuria)
Derived from the reference map by orthology, which does not show that the pathway is active here.
Class: Metabolism > Metabolism of cofactors and vitamins

[Coenzyme A biosynthesis, pantothenate => CoA (module M00120, complete in this genome)]
(1) Pantothenate => D-4'-Phosphopantothenate. ATP + Pantothenate <=> ADP + D-4'-Phosphopantothenate (R03018, EC 2.7.1.33). Catalysed by type I pantothenate kinase: coaA (CIB50_0000034).
(2) D-4'-Phosphopantothenate => (R)-4'-Phosphopantothenoyl-L-cysteine. CTP + D-4'-Phosphopantothenate + L-Cysteine <=> CMP + Diphosphate + (R)-4'-Phosphopantothenoyl-L-cysteine (R04231, EC 6.3.2.5). Catalysed by phosphopantothenoylcysteine decarboxylase / phosphopantothenate---cysteine ligase: coaBC (CIB50_0001802).
(3) (R)-4'-Phosphopantothenoyl-L-cysteine => Pantetheine 4'-phosphate. (R)-4'-Phosphopantothenoyl-L-cysteine <=> Pantetheine 4'-phosphate + CO2 (R03269, EC 4.1.1.36). Catalysed by phosphopantothenoylcysteine decarboxylase / phosphopantothenate---cysteine ligase: coaBC.
(4) Pantetheine 4'-phosphate <=> Dephospho-CoA. ATP + Pantetheine 4'-phosphate <=> Diphosphate + Dephospho-CoA (R03035, EC 2.7.7.3). Catalysed by pantetheine-phosphate adenylyltransferase: coaD (CIB50_0002129).
(5) Dephospho-CoA => CoA. ATP + Dephospho-CoA <=> ADP + CoA (R00130, EC 2.7.1.24). Catalysed by dephospho-CoA kinase: coaE (CIB50_0001936).

[Pantothenate biosynthesis, valine/L-aspartate => pantothenate (module M00119, partly present)]
(1) L-Valine <=> 3-Methyl-2-oxobutanoic acid. L-Valine + 2-Oxoglutarate <=> 3-Methyl-2-oxobutanoic acid + L-Glutamate (R01214, EC 2.6.1.42). Catalysed by branched-chain amino acid aminotransferase: ilvE (CIB50_0002149).
(2) 3-Methyl-2-oxobutanoic acid => 2-Dehydropantoate. 5,10-Methylenetetrahydrofolate + 3-Methyl-2-oxobutanoic acid + H2O <=> Tetrahydrofolate + 2-Dehydropantoate (R01226, EC 2.1.2.11). Catalysed by 3-methyl-2-oxobutanoate hydroxymethyltransferase: panB (CIB50_0002086).
(3) 2-Dehydropantoate <=> (R)-Pantoate. Reaction R02472. No gene is listed for this step.
(4) New starting compound: L-Aspartate => beta-Alanine. L-Aspartate <=> beta-Alanine + CO2 (R00489, EC 4.1.1.11). Catalysed by aspartate 1-decarboxylase: panD2 (CIB50_0000322).
(5) (R)-Pantoate + beta-Alanine => Pantothenate. ATP + (R)-Pantoate + beta-Alanine <=> AMP + Diphosphate + Pantothenate (R02473, EC 6.3.2.1). Catalysed by pantoate--beta-alanine ligase: panC (CIB50_0001167).

[Further reactions]
  CoA + Apo-[acyl-carrier protein] => Acyl-carrier protein + Adenosine 3',5'-bisphosphate. CoA + Apo-[acyl-carrier protein] <=> Adenosine 3',5'-bisphosphate + Acyl-carrier protein (R01625, EC 2.7.8.7, 2.7.8.-). Catalysed by holo-[acyl-carrier protein] synthase: acpS_2 (CIB50_0001006), acpS_1 (CIB50_0000032); 4'-phosphopantetheinyl transferase: CIB50_0001993.
  Pyruvate => (S)-2-Acetolactate. (S)-2-Acetolactate + CO2 <=> 2 Pyruvate (R00226, EC 2.2.1.6). Catalysed by acetolactate synthase I/II/III large subunit: ilvG_1 (CIB50_0000669), ilvI (CIB50_0001030), ilvG_2 (CIB50_0001141), ilvB1 (CIB50_0002154); acetolactate synthase I/III small subunit: ilvH (CIB50_0002153).
  (S)-2-Acetolactate => (R)-2,3-Dihydroxy-3-methylbutanoate. (R)-2,3-Dihydroxy-3-methylbutanoate + NADP+ <=> (S)-2-Acetolactate + NADPH + H+ (R04439, EC 1.1.1.86). Catalysed by ketol-acid reductoisomerase: ilvC (CIB50_0002152).
  (R)-2,3-Dihydroxy-3-methylbutanoate => 3-Methyl-2-oxobutanoic acid. (R)-2,3-Dihydroxy-3-methylbutanoate <=> 3-Methyl-2-oxobutanoic acid + H2O (R04441, EC 4.2.1.9). Catalysed by dihydroxy-acid dehydratase: ilvD (CIB50_0000450).
  3-Ureidopropionate => beta-Alanine. 3-Ureidopropionate + H2O <=> beta-Alanine + CO2 + Ammonia (R00905, EC 3.5.1.6). Catalysed by beta-ureidopropionase / N-carbamoyl-L-amino-acid hydrolase: CIB50_0000631.
  Pantetheine => Pantetheine 4'-phosphate. ATP + Pantetheine <=> ADP + Pantetheine 4'-phosphate (R02971, EC 2.7.1.33). Catalysed by type I pantothenate kinase: coaA.
  N-((R)-Pantothenoyl)-L-cysteine => (R)-4'-Phosphopantothenoyl-L-cysteine. ATP + N-((R)-Pantothenoyl)-L-cysteine <=> ADP + (R)-4'-Phosphopantothenoyl-L-cysteine (R04391, EC 2.7.1.33). Catalysed by type I pantothenate kinase: coaA.

[Modules complete in this genome]
  Valine/isoleucine biosynthesis, pyruvate => valine / 2-oxobutanoate => isoleucine (M00019)
  Coenzyme A biosynthesis, pantothenate => CoA (M00120)
